# Glycolysis / Gluconeogenesis - Hydrogenimonas sp. MAG
KEGG pathway hyo00010
Organism: Hydrogenimonas sp. MAG (Prokaryotes > Bacteria > Campylobacterota > Hydrogenimonas)
Derived from the reference map by orthology, which does not show that the pathway is active here.
Class: Metabolism > Carbohydrate metabolism

Glycolysis is the process of converting glucose into pyruvate and generating small amounts of ATP (energy) and NADH (reducing power). It is a central pathway that produces important precursor metabolites: six-carbon compounds of glucose-6P and fructose-6P and three-carbon compounds of glycerone-P, glyceraldehyde-3P, glycerate-3P, phosphoenolpyruvate, and pyruvate. Acetyl-CoA, another important precursor metabolite, is produced by oxidative decarboxylation of pyruvate. When the enzyme genes of this pathway are examined in completely sequenced genomes, the reaction steps of three-carbon compounds from glycerone-P to pyruvate form a conserved core module, which is found in almost all organisms and which sometimes contains operon structures in bacterial genomes. Gluconeogenesis is a synthesis pathway of glucose from noncarbohydrate precursors. It is essentially a reversal of glycolysis with minor variations of alternative paths.

Gluconeogenesis, oxaloacetate => fructose-6P (module M00003, complete in this genome)
1) Oxaloacetate => Phosphoenolpyruvate. ATP + Oxaloacetate <=> ADP + Phosphoenolpyruvate + CO2 (R00341, EC 4.1.1.49). Catalysed by phosphoenolpyruvate carboxykinase (ATP): NNO_1693.
2) Phosphoenolpyruvate <=> 2-Phospho-D-glycerate. 2-Phospho-D-glycerate <=> Phosphoenolpyruvate + H2O (R00658, EC 4.2.1.11). Catalysed by enolase 1/2/3: NNO_0121, NNO_1234.
3) 2-Phospho-D-glycerate <=> 3-Phospho-D-glycerate (R01518, EC 5.4.2.11, 5.4.2.12). Catalysed by 2,3-bisphosphoglycerate-dependent phosphoglycerate mutase: NNO_1230; 2,3-bisphosphoglycerate-independent phosphoglycerate mutase: NNO_0286.
4) 3-Phospho-D-glycerate <=> 3-Phospho-D-glyceroyl phosphate. ATP + 3-Phospho-D-glycerate <=> ADP + 3-Phospho-D-glyceroyl phosphate (R01512, EC 2.7.2.3). Catalysed by phosphoglycerate kinase: NNO_0262.
5) 3-Phospho-D-glyceroyl phosphate <=> D-Glyceraldehyde 3-phosphate. D-Glyceraldehyde 3-phosphate + Orthophosphate + NAD+ <=> 3-Phospho-D-glyceroyl phosphate + NADH + H+ (R01061, EC 1.2.1.12). Catalysed by glyceraldehyde 3-phosphate dehydrogenase (phosphorylating): NNO_0261, NNO_1232, NNO_1414.
6) D-Glyceraldehyde 3-phosphate <=> Glycerone phosphate (R01015, EC 5.3.1.1). Catalysed by triosephosphate isomerase (TIM): NNO_0263.
7) Glycerone phosphate + D-Glyceraldehyde 3-phosphate <=> D-Fructose 1,6-bisphosphate. D-Fructose 1,6-bisphosphate <=> Glycerone phosphate + D-Glyceraldehyde 3-phosphate (R01068, EC 4.1.2.13). Catalysed by fructose-bisphosphate aldolase, class II: NNO_1531; fructose-bisphosphate aldolase / 6-deoxy-5-ketofructose 1-phosphate synthase: NNO_1235.
8) D-Fructose 1,6-bisphosphate => D-Fructose 6-phosphate. D-Fructose 1,6-bisphosphate + H2O <=> D-Fructose 6-phosphate + Orthophosphate (R00762, EC 3.1.3.11). Catalysed by fructose-1,6-bisphosphatase I: NNO_1332.

Pyruvate oxidation, pyruvate => acetyl-CoA (module M00307, complete in this genome)
1) Pyruvate + Thiamin diphosphate => 2-(alpha-Hydroxyethyl)thiamine diphosphate. Pyruvate + Thiamin diphosphate <=> 2-(alpha-Hydroxyethyl)thiamine diphosphate + CO2 (R00014, EC 1.2.4.1). Catalysed by pyruvate dehydrogenase E1 component subunit alpha: NNO_1183; pyruvate dehydrogenase E1 component subunit beta: NNO_1182.
2) 2-(alpha-Hydroxyethyl)thiamine diphosphate + Enzyme N6-(lipoyl)lysine <=> [Dihydrolipoyllysine-residue acetyltransferase] S-acetyldihydrolipoyllysine + Thiamin diphosphate (R03270, EC 1.2.4.1). Catalysed by pyruvate dehydrogenase E1 component subunit alpha: NNO_1183; pyruvate dehydrogenase E1 component subunit beta: NNO_1182.
3) [Dihydrolipoyllysine-residue acetyltransferase] S-acetyldihydrolipoyllysine <=> Acetyl-CoA + Enzyme N6-(dihydrolipoyl)lysine. Acetyl-CoA + Enzyme N6-(dihydrolipoyl)lysine <=> CoA + [Dihydrolipoyllysine-residue acetyltransferase] S-acetyldihydrolipoyllysine (R02569, EC 2.3.1.12). Catalysed by pyruvate dehydrogenase E2 component (dihydrolipoyllysine-residue acetyltransferase): NNO_1181.
Alternative to steps 1-3: Pyruvate => Acetyl-CoA. Pyruvate + CoA + NAD+ <=> Acetyl-CoA + CO2 + NADH + H+ (R00209, EC 1.2.1.104). Catalysed by pyruvate dehydrogenase E1 component subunit alpha: NNO_1183; pyruvate dehydrogenase E1 component subunit beta: NNO_1182; dihydrolipoyl dehydrogenase: NNO_1179; pyruvate dehydrogenase E2 component (dihydrolipoyllysine-residue acetyltransferase): NNO_1181. Alternatively: 2 Reduced ferredoxin + Acetyl-CoA + CO2 + 2 H+ <=> 2 Oxidized ferredoxin + Pyruvate + CoA (R01196, EC 1.2.7.1, 1.2.7.11). Catalysed by pyruvate ferredoxin oxidoreductase alpha subunit: NNO_0179; pyruvate ferredoxin oxidoreductase beta subunit: NNO_0180; pyruvate ferredoxin oxidoreductase delta subunit: NNO_0178; 2-oxoglutarate/2-oxoacid ferredoxin oxidoreductase subunit alpha: NNO_0851; 2-oxoglutarate/2-oxoacid ferredoxin oxidoreductase subunit beta: NNO_0852. Alternatively: Pyruvate + CoA + Oxidized flavodoxin <=> Acetyl-CoA + CO2 + Reduced flavodoxin (R10866, EC 1.2.8.1). Catalysed by pyruvate synthase (flavodoxin) subunit B: NNO_0180; pyruvate synthase (flavodoxin) subunit D: NNO_0178.
4) Enzyme N6-(dihydrolipoyl)lysine <=> Enzyme N6-(lipoyl)lysine. Enzyme N6-(dihydrolipoyl)lysine + NAD+ <=> Enzyme N6-(lipoyl)lysine + NADH + H+ (R07618, EC 1.8.1.4). Catalysed by dihydrolipoyl dehydrogenase: NNO_1179.

Glycolysis (Embden-Meyerhof pathway), glucose => pyruvate (module M00001, partly present)
1) alpha-D-Glucose => alpha-D-Glucose 6-phosphate. Reaction R01786 or R02189 or R09085. No gene is listed for this step.
2) alpha-D-Glucose 6-phosphate <=> D-Fructose 6-phosphate (R13199, EC 5.3.1.9). Catalysed by glucose-6-phosphate isomerase: NNO_1218.
3) D-Fructose 6-phosphate => D-Fructose 1,6-bisphosphate. ATP + D-Fructose 6-phosphate <=> ADP + D-Fructose 1,6-bisphosphate (R00756, EC 2.7.1.11). Catalysed by 6-phosphofructokinase 1: NNO_1215.
4) D-Fructose 1,6-bisphosphate <=> Glycerone phosphate + D-Glyceraldehyde 3-phosphate. Reaction R01068 (NNO_1531, NNO_1235), as in step 7 of module M00003.
5) Glycerone phosphate <=> D-Glyceraldehyde 3-phosphate. Reaction R01015 (NNO_0263), as in step 6 of module M00003.
6) D-Glyceraldehyde 3-phosphate <=> 3-Phospho-D-glyceroyl phosphate. Reaction R01061 (NNO_0261, NNO_1232, NNO_1414), as in step 5 of module M00003.
7) 3-Phospho-D-glyceroyl phosphate <=> 3-Phospho-D-glycerate. Reaction R01512 (NNO_0262), as in step 4 of module M00003.
8) 3-Phospho-D-glycerate <=> 2-Phospho-D-glycerate. Reaction R01518 (NNO_1230, NNO_0286), as in step 3 of module M00003.
9) 2-Phospho-D-glycerate <=> Phosphoenolpyruvate. Reaction R00658 (NNO_0121, NNO_1234), as in step 2 of module M00003.
10) Phosphoenolpyruvate => Pyruvate. ATP + Pyruvate <=> ADP + Phosphoenolpyruvate (R00200, EC 2.7.1.40). Catalysed by pyruvate kinase: NNO_1216.

Further reactions
alpha-D-Glucose 6-phosphate <=> beta-D-Glucose 6-phosphate (R02739, EC 5.3.1.9). Catalysed by glucose-6-phosphate isomerase: NNO_1218.
alpha-D-Glucose 6-phosphate <=> beta-D-Fructose 6-phosphate (R02740, EC 5.3.1.9). Catalysed by glucose-6-phosphate isomerase: NNO_1218.
Pyruvate <=> Phosphoenolpyruvate. ATP + Pyruvate + H2O <=> AMP + Phosphoenolpyruvate + Orthophosphate (R00199, EC 2.7.9.2). Catalysed by pyruvate, water dikinase: NNO_1236.
Acetate => Acetyl-CoA. ATP + Acetate + CoA <=> AMP + Diphosphate + Acetyl-CoA (R00235, EC 6.2.1.1). Catalysed by acetyl-CoA synthetase: NNO_1565.
D-Glucose 1-phosphate <=> alpha-D-Glucose 6-phosphate (R00959, EC 5.4.2.2). Catalysed by phosphoglucomutase: NNO_1219; phosphomannomutase / phosphoglucomutase: NNO_1155.

Compounds on the reference map, across all species
Pyruvate; Acetyl-CoA; D-Glucose; Acetate; Oxaloacetate; Thiamin diphosphate; Phosphoenolpyruvate; Acetaldehyde; D-Fructose 6-phosphate; D-Glucose 1-phosphate; Glycerone phosphate; D-Glyceraldehyde 3-phosphate; (S)-Lactate; 3-Phospho-D-glycerate; beta-D-Glucose; 3-Phospho-D-glyceroyl phosphate; alpha-D-Glucose; D-Fructose 1,6-bisphosphate; Ethanol; 2-Phospho-D-glycerate; alpha-D-Glucose 6-phosphate; 2,3-Bisphospho-D-glycerate; beta-D-Glucose 6-phosphate; Salicin; 2-(alpha-Hydroxyethyl)thiamine diphosphate; Arbutin; Arbutin 6-phosphate; Salicin 6-phosphate; Enzyme N6-(lipoyl)lysine; Enzyme N6-(dihydrolipoyl)lysine; [Dihydrolipoyllysine-residue acetyltransferase] S-acetyldihydrolipoyllysine

Modules complete in this genome
Glycolysis, core module involving three-carbon compounds (M00002)
Gluconeogenesis, oxaloacetate => fructose-6P (M00003)
Pyruvate oxidation, pyruvate => acetyl-CoA (M00307)

Related pathways
Citrate cycle (TCA cycle); Pentose phosphate pathway; Starch and sucrose metabolism; Pyruvate metabolism; Propanoate metabolism; Carbon fixation by Calvin cycle
